Organism: Salegentibacter salegens. Proteins placed by automatic annotation (unreviewed entries).

Member: starch synthase (EC 2.4.1.21). Genes: glgA (SAMN05878281_2026, A0A1M7LQI3)
  [(1->4)-alpha-D-glucosyl](n) + ADP-alpha-D-glucose = [(1->4)-alpha-D-glucosyl](n+1) + ADP + H(+) [RHEA:18189]
Other members. Genes: glgB (SAMN05878281_2028, A0A1M7LQ82)

Pathway: glycogen biosynthesis (glycan biosynthesis) in Salegentibacter salegens.
